# Cysteine and methionine metabolism - Nitrosomonas ureae
KEGG pathway nur00270
Organism: Nitrosomonas ureae (Prokaryotes > Bacteria > Betaproteobacteria > Nitrosomonas)
Projected from a reference pathway through KEGG orthologs, so not all of it need apply to this organism.
Class: Metabolism > Amino acid metabolism

Cysteine and methionine are sulfur-containing amino acids. Cysteine is synthesized from serine through different pathways in different organism groups. In bacteria and plants, cysteine is converted from serine (via acetylserine) by transfer of hydrogen sulfide. In animals, methionine-derived homocysteine is used as sulfur source and its condensation product with serine (cystathionine) is converted to cysteine. Cysteine is metabolized to pyruvate in multiple routes. Methionine is an essential amino acid, which animals cannot synthesize. In bacteria and plants, methionine is synthesized from aspartate. S-Adenosylmethionine (SAM), synthesized from methionine and ATP, is a methyl group donor in many important transfer reactions including DNA methylation for regulation of gene expression. SAM may also be used to regenerate methionine in the methionine salvage pathway.

## Cysteine biosynthesis, serine => cysteine (module M00021, complete in this genome)
1) L-Serine <=> O-Acetyl-L-serine. L-Serine + Acetyl-CoA <=> O-Acetyl-L-serine + CoA (R00586, EC 2.3.1.30). Catalysed by serine O-acetyltransferase: ATY38_02755.
2) O-Acetyl-L-serine + Hydrogen sulfide => L-Cysteine. O-Acetyl-L-serine + Hydrogen sulfide <=> L-Cysteine + Acetate (R00897, EC 2.5.1.47). Catalysed by cysteine synthase: ATY38_02760.

## Methionine biosynthesis, aspartate => homoserine => methionine (module M00017, partly present)
1) L-Aspartate => 4-Phospho-L-aspartate. ATP + L-Aspartate <=> ADP + 4-Phospho-L-aspartate (R00480, EC 2.7.2.4). Catalysed by aspartate kinase: ATY38_12580.
2) 4-Phospho-L-aspartate => L-Aspartate 4-semialdehyde. L-Aspartate 4-semialdehyde + Orthophosphate + NADP+ <=> 4-Phospho-L-aspartate + NADPH + H+ (R02291, EC 1.2.1.11). Catalysed by aspartate-semialdehyde dehydrogenase: ATY38_01580.
3) L-Aspartate 4-semialdehyde <=> L-Homoserine. L-Homoserine + NAD+ <=> L-Aspartate 4-semialdehyde + NADH + H+ (R01773, EC 1.1.1.3). Catalysed by homoserine dehydrogenase: ATY38_10670. Alternatively: L-Homoserine + NADP+ <=> L-Aspartate 4-semialdehyde + NADPH + H+ (R01775, EC 1.1.1.3). Catalysed by homoserine dehydrogenase: ATY38_10670.
4) L-Homoserine <=> O-Succinyl-L-homoserine. Succinyl-CoA + L-Homoserine <=> CoA + O-Succinyl-L-homoserine (R01777, EC 2.3.1.46). Catalysed by homoserine O-acetyltransferase/O-succinyltransferase: metX (ATY38_02300).
5) O-Succinyl-L-homoserine => L-Cystathionine. Reaction R03260. No gene is listed for this step.
6) From the product of step 3: L-Homoserine => O-Phospho-L-homoserine. Reaction R01771. No gene is listed for this step.
7) O-Phospho-L-homoserine => L-Cystathionine. Reaction R13363. No gene is listed for this step.
8) L-Cystathionine => L-Homocysteine. L-Cystathionine + H2O <=> L-Homocysteine + Ammonia + Pyruvate (R01286, EC 4.4.1.13). Catalysed by cysteine-S-conjugate beta-lyase: ATY38_09325.
9) L-Homocysteine => L-Methionine. 5-Methyltetrahydrofolate + L-Homocysteine <=> Tetrahydrofolate + L-Methionine (R00946, EC 2.1.1.13). Catalysed by 5-methyltetrahydrofolate--homocysteine methyltransferase: ATY38_03635. Alternatively: 5-Methyltetrahydropteroyltri-L-glutamate + L-Homocysteine <=> Tetrahydropteroyltri-L-glutamate + L-Methionine (R04405, EC 2.1.1.14). Catalysed by 5-methyltetrahydropteroyltriglutamate--homocysteine methyltransferase: ATY38_10655.

## Methionine degradation (module M00035, partly present)
1) L-Methionine => S-Adenosyl-L-methionine. Orthophosphate + Diphosphate + S-Adenosyl-L-methionine <=> ATP + L-Methionine + H2O (R00177, EC 2.5.1.6). Catalysed by S-adenosylmethionine synthetase: ATY38_12890.
2) S-Adenosyl-L-methionine => S-Adenosyl-L-homocysteine. Reaction R04858. No gene is listed for this step.
3) S-Adenosyl-L-homocysteine => L-Homocysteine. S-Adenosyl-L-homocysteine + H2O <=> Adenosine + L-Homocysteine (R00192, EC 3.13.2.1). Catalysed by adenosylhomocysteinase: ATY38_12895.
4) L-Serine + L-Homocysteine => L-Cystathionine. Reaction R01290. No gene is listed for this step.

## Further reactions
  S-Adenosylmethioninamine => 5'-Methylthioadenosine. S-Adenosylmethioninamine + Putrescine <=> 5'-Methylthioadenosine + Spermidine (R01920, EC 2.5.1.16). Catalysed by spermidine synthase: ATY38_03365.
  5'-Methylthioadenosine => 5-Methylthio-D-ribose. 5'-Methylthioadenosine + H2O <=> Adenine + 5-Methylthio-D-ribose (R01401, EC 3.2.2.9). Catalysed by adenosylhomocysteine nucleosidase: ATY38_01955.
  5'-Methylthioadenosine => S-Methyl-5-thio-D-ribose 1-phosphate. 5'-Methylthioadenosine + Orthophosphate <=> Adenine + S-Methyl-5-thio-D-ribose 1-phosphate (R01402, EC 2.4.2.28). Catalysed by purine-nucleoside/S-methyl-5'-thioadenosine phosphorylase / adenosine deaminase: ATY38_07155.
  S-Adenosyl-L-homocysteine => S-Ribosyl-L-homocysteine. S-Adenosyl-L-homocysteine + H2O <=> S-Ribosyl-L-homocysteine + Adenine (R00194, EC 3.2.2.9). Catalysed by adenosylhomocysteine nucleosidase: ATY38_01955.
  Methanethiol => L-Methionine. O-Acetyl-L-homoserine + Methanethiol <=> L-Methionine + Acetate (R00651, EC 2.5.1.49). Catalysed by O-acetylhomoserine (thiol)-lyase: ATY38_08400.
  5'-Methylthioadenosine => 5'-S-Methyl-5'-thioinosine. 5'-Methylthioadenosine + H2O <=> 5'-S-Methyl-5'-thioinosine + Ammonia (R09660, EC 3.5.4.31). Catalysed by 5-methylthioadenosine/S-adenosylhomocysteine deaminase: ATY38_13560.
  5'-S-Methyl-5'-thioinosine => S-Methyl-5-thio-D-ribose 1-phosphate. 5'-S-Methyl-5'-thioinosine + Orthophosphate <=> Hypoxanthine + S-Methyl-5-thio-D-ribose 1-phosphate (R09668, EC 2.4.2.44). Catalysed by 5'-methylthioinosine phosphorylase: ATY38_00485.
  S-Inosyl-L-homocysteine => S-Adenosyl-L-homocysteine. S-Adenosyl-L-homocysteine + H2O <=> S-Inosyl-L-homocysteine + Ammonia (R00193, EC 3.5.4.28). Catalysed by 5-methylthioadenosine/S-adenosylhomocysteine deaminase: ATY38_13560.
  L-Homoserine => O-Acetyl-L-homoserine. Acetyl-CoA + L-Homoserine <=> CoA + O-Acetyl-L-homoserine (R01776, EC 2.3.1.31). Catalysed by homoserine O-acetyltransferase/O-succinyltransferase: metX.
  O-Acetyl-L-homoserine => L-Homocysteine. O-Acetyl-L-homoserine + Hydrogen sulfide <=> L-Homocysteine + Acetate (R01287, EC 2.5.1.49). Catalysed by O-acetylhomoserine (thiol)-lyase: ATY38_08400.
  O-Acetyl-L-homoserine => L-Homocysteine. O-Acetyl-L-homoserine + Thiosulfate + Thioredoxin + H+ <=> L-Homocysteine + Sulfite + Thioredoxin disulfide + Acetate (R02026). Catalysed by O-acetylhomoserine (thiol)-lyase: ATY38_08400.
  2-Oxobutanoate <=> (S)-2-Aminobutanoate. (S)-2-Aminobutanoate + 2-Oxoglutarate <=> 2-Oxobutanoate + L-Glutamate (R10991, EC 2.6.1.42). Catalysed by branched-chain amino acid aminotransferase: ATY38_00850.
  (S)-2-Aminobutanoate => gamma-L-Glutamyl-L-2-aminobutyrate. ATP + L-Glutamate + (S)-2-Aminobutanoate <=> ADP + Orthophosphate + gamma-L-Glutamyl-L-2-aminobutyrate (R10993, EC 6.3.2.2). Catalysed by glutamate---cysteine ligase: ATY38_04675, ATY38_00600.
  gamma-L-Glutamyl-L-2-aminobutyrate => Ophthalmate. ATP + gamma-L-Glutamyl-L-2-aminobutyrate + Glycine <=> ADP + Orthophosphate + Ophthalmate (R10994, EC 6.3.2.3). Catalysed by glutathione synthase: ATY38_00605.
  O-Succinyl-L-homoserine => L-Homocysteine. O-Succinyl-L-homoserine + Hydrogen sulfide <=> L-Homocysteine + Succinate (R01288, EC 2.5.1.-). Catalysed by O-succinylhomoserine sulfhydrylase: ATY38_01525.
  L-Cysteine <=> Pyruvate. L-Cysteine + H2O <=> Hydrogen sulfide + Pyruvate + Ammonia (R00782, EC 4.4.1.13). Catalysed by cysteine-S-conjugate beta-lyase: ATY38_09325.
  3-Sulfino-L-alanine => 3-Sulfinylpyruvate. 3-Sulfino-L-alanine + 2-Oxoglutarate <=> 3-Sulfinylpyruvate + L-Glutamate (R02619, EC 2.6.1.1). Catalysed by aspartate aminotransferase: ATY38_12735.
  L-Cysteine <=> Mercaptopyruvate. L-Cysteine + 2-Oxoglutarate <=> Mercaptopyruvate + Glutamate (R00896, EC 2.6.1.1). Catalysed by aspartate aminotransferase: ATY38_12735.
  L-Cysteate <=> 3-Sulfopyruvate. L-Cysteate + 2-Oxoglutarate <=> 3-Sulfopyruvate + L-Glutamate (R02433, EC 2.6.1.1). Catalysed by aspartate aminotransferase: ATY38_12735.
  L-Cystine => Thiocysteine. L-Cystine + H2O <=> Pyruvate + Ammonia + Thiocysteine (R02408, EC 4.4.1.13). Catalysed by cysteine-S-conjugate beta-lyase: ATY38_09325.
  L-Serine => Dehydroalanine. L-Serine <=> Dehydroalanine + H2O (R00590, EC 4.3.1.17). Catalysed by L-serine dehydratase: ATY38_10625.
  O-Phospho-L-serine <=> 3-Phosphonooxypyruvate. O-Phospho-L-serine + 2-Oxoglutarate <=> 3-Phosphonooxypyruvate + L-Glutamate (R04173, EC 2.6.1.52). Catalysed by phosphoserine aminotransferase: ATY38_08485.
  3-Phosphonooxypyruvate <=> 3-Phospho-D-glycerate. 3-Phospho-D-glycerate + NAD+ <=> 3-Phosphonooxypyruvate + NADH + H+ (R01513, EC 1.1.1.95). Catalysed by D-3-phosphoglycerate dehydrogenase / 2-oxoglutarate reductase: ATY38_02240, ATY38_08480.
  O-Phospho-L-serine => L-Cysteine. O-Phospho-L-serine + Hydrogen sulfide <=> L-Cysteine + Orthophosphate (R07274, EC 2.5.1.47). Catalysed by cysteine synthase: ATY38_02760.
  O-Acetyl-L-serine => S-Sulfo-L-cysteine. O-Acetyl-L-serine + Thiosulfate <=> S-Sulfo-L-cysteine + Acetate (R03132, EC 2.5.1.144). Catalysed by S-sulfo-L-cysteine synthase (O-acetyl-L-serine-dependent): ATY38_02805.
  (2R)-3-Sulfolactate <=> 3-Sulfopyruvate. (2R)-3-Sulfolactate + NAD+ <=> 3-Sulfopyruvate + NADH + H+ (R07136, EC 1.1.1.37). Catalysed by malate dehydrogenase: ATY38_06300.

## Modules complete in this genome
  Cysteine biosynthesis, serine => cysteine (M00021)
